# Folate biosynthesis - Sandaracinus amylolyticus
KEGG pathway samy00790
Organism: Sandaracinus amylolyticus (Prokaryotes > Bacteria > Myxococcota > Sandaracinus)
The steps and any description are KEGG's general ones. This genome's genes are matched to them by orthology.
Class: Metabolism > Metabolism of cofactors and vitamins

## Molybdenum cofactor biosynthesis, GTP => molybdenum cofactor (module M00880, complete in this genome)
(1) GTP => (8S)-3',8-Cyclo-7,8-dihydroguanosine 5'-triphosphate. GTP + S-Adenosyl-L-methionine + Reduced acceptor <=> (8S)-3',8-Cyclo-7,8-dihydroguanosine 5'-triphosphate + 5'-Deoxyadenosine + L-Methionine + Acceptor (R09394, EC 4.1.99.22). Catalysed by GTP 3',8-cyclase: DB32_004803.
(2) (8S)-3',8-Cyclo-7,8-dihydroguanosine 5'-triphosphate => Precursor Z. (8S)-3',8-Cyclo-7,8-dihydroguanosine 5'-triphosphate + H2O <=> Precursor Z + Diphosphate (R11372, EC 4.6.1.17). Catalysed by cyclic pyranopterin monophosphate synthase: DB32_007811.
(3) Precursor Z => Molybdopterin. Precursor Z + 2 Thiocarboxy-[sulfur-carrier protein] <=> Molybdopterin + 2 Sulfur-carrier protein (R09395, EC 2.8.1.12). Catalysed by molybdopterin synthase catalytic subunit: DB32_007625.
(4) Molybdopterin => Adenylated molybdopterin. ATP + Molybdopterin <=> Diphosphate + Adenylated molybdopterin (R09726, EC 2.7.7.75). Catalysed by molybdopterin adenylyltransferase: DB32_005452.
(5) Adenylated molybdopterin => Molybdoenzyme molybdenum cofactor. Adenylated molybdopterin + Molybdate <=> Molybdoenzyme molybdenum cofactor + AMP + H2O (R09735, EC 2.10.1.1). Catalysed by molybdopterin molybdotransferase: DB32_003494.

## Tetrahydrofolate biosynthesis, GTP => THF (module M00126, partly present)
(1) GTP => Formamidopyrimidine nucleoside triphosphate. GTP + H2O <=> Formamidopyrimidine nucleoside triphosphate (R00428, EC 3.5.4.16). Catalysed by GTP cyclohydrolase IA: DB32_007821.
(2) Formamidopyrimidine nucleoside triphosphate => 2,5-Diaminopyrimidine nucleoside triphosphate. Formamidopyrimidine nucleoside triphosphate + H2O <=> 2,5-Diaminopyrimidine nucleoside triphosphate + Formate (R05046, EC 3.5.4.16). Catalysed by GTP cyclohydrolase IA: DB32_007821.
(3) 2,5-Diaminopyrimidine nucleoside triphosphate <=> 2,5-Diamino-6-(5'-triphosphoryl-3',4'-trihydroxy-2'-oxopentyl)-amino-4-oxopyrimidine (R05048, EC 3.5.4.16). Catalysed by GTP cyclohydrolase IA: DB32_007821.
(4) 2,5-Diamino-6-(5'-triphosphoryl-3',4'-trihydroxy-2'-oxopentyl)-amino-4-oxopyrimidine => 7,8-Dihydroneopterin 3'-triphosphate. 7,8-Dihydroneopterin 3'-triphosphate + H2O <=> 2,5-Diamino-6-(5'-triphosphoryl-3',4'-trihydroxy-2'-oxopentyl)-amino-4-oxopyrimidine (R04639, EC 3.5.4.16). Catalysed by GTP cyclohydrolase IA: DB32_007821.
(5) 7,8-Dihydroneopterin 3'-triphosphate => Dihydroneopterin phosphate. Reaction R04638. No gene is listed for this step.
(6) Dihydroneopterin phosphate => 7,8-Dihydroneopterin. Reaction R04621. No gene is listed for this step.
- Alternative to steps 5-6: 7,8-Dihydroneopterin 3'-triphosphate => 7,8-Dihydroneopterin. 7,8-Dihydroneopterin 3'-triphosphate + 3 H2O <=> 7,8-Dihydroneopterin + 3 Orthophosphate (R04620, EC 3.1.3.1). Catalysed by alkaline phosphatase D: DB32_001234, DB32_004419, DB32_006901, DB32_007947.
(7) 7,8-Dihydroneopterin => 6-(Hydroxymethyl)-7,8-dihydropterin. Reaction R03504. No gene is listed for this step.
(8) 6-(Hydroxymethyl)-7,8-dihydropterin => 6-Hydroxymethyl-7,8-dihydropterin diphosphate. ATP + 6-(Hydroxymethyl)-7,8-dihydropterin <=> AMP + 6-Hydroxymethyl-7,8-dihydropterin diphosphate (R03503, EC 2.7.6.3). Catalysed by 2-amino-4-hydroxy-6-hydroxymethyldihydropteridine diphosphokinase: DB32_000018.
(9) From the product of step 7: 6-(Hydroxymethyl)-7,8-dihydropterin => Dihydropteroate. 6-(Hydroxymethyl)-7,8-dihydropterin + 4-Aminobenzoate <=> Dihydropteroate + H2O (R03066, EC 2.5.1.15). Catalysed by dihydropteroate synthase: DB32_004753.
(10) From the product of step 8: 6-Hydroxymethyl-7,8-dihydropterin diphosphate => Dihydropteroate. 6-Hydroxymethyl-7,8-dihydropterin diphosphate + 4-Aminobenzoate <=> Diphosphate + Dihydropteroate (R03067, EC 2.5.1.15). Catalysed by dihydropteroate synthase: DB32_004753.
(11) Dihydropteroate => Dihydrofolate. ATP + Dihydropteroate + L-Glutamate <=> ADP + Orthophosphate + Dihydrofolate (R02237, EC 6.3.2.12, 6.3.2.17). Catalysed by dihydrofolate synthase / folylpolyglutamate synthase: DB32_003327.
(12) Dihydrofolate <=> Tetrahydrofolate. Tetrahydrofolate + NAD+ <=> Dihydrofolate + NADH + H+ (R00936, EC 1.5.1.3). Catalysed by dihydrofolate reductase: DB32_001078. Alternatively: Tetrahydrofolate + NADP+ <=> Dihydrofolate + NADPH + H+ (R00939, EC 1.5.1.3). Catalysed by dihydrofolate reductase: DB32_001078.

## PreQ1 biosynthesis, GTP => 7-Aminomethyl-7-deazaguanine (module M00988, partly present)
(1) GTP => Formamidopyrimidine nucleoside triphosphate. Reaction R00428 (DB32_007821), as in step 1 of module M00126.
(2) Formamidopyrimidine nucleoside triphosphate => 2,5-Diaminopyrimidine nucleoside triphosphate. Reaction R05046 (DB32_007821), as in step 2 of module M00126.
(3) 2,5-Diaminopyrimidine nucleoside triphosphate => 2,5-Diamino-6-(5'-triphosphoryl-3',4'-trihydroxy-2'-oxopentyl)-amino-4-oxopyrimidine. Reaction R05048 (DB32_007821), as in step 3 of module M00126.
(4) 2,5-Diamino-6-(5'-triphosphoryl-3',4'-trihydroxy-2'-oxopentyl)-amino-4-oxopyrimidine => 7,8-Dihydroneopterin 3'-triphosphate. Reaction R04639 (DB32_007821), as in step 4 of module M00126.
(5) 7,8-Dihydroneopterin 3'-triphosphate => 6-Carboxy-5,6,7,8-tetrahydropterin. 7,8-Dihydroneopterin 3'-triphosphate + H2O <=> 6-Carboxy-5,6,7,8-tetrahydropterin + Acetaldehyde + Triphosphate (R09959, EC 4.1.2.50). Catalysed by 6-pyruvoyltetrahydropterin/6-carboxytetrahydropterin synthase: DB32_004636.
(6) 6-Carboxy-5,6,7,8-tetrahydropterin => 7-Carboxy-7-carbaguanine. 6-Carboxy-5,6,7,8-tetrahydropterin <=> 7-Carboxy-7-carbaguanine + Ammonia (R10002, EC 4.3.99.3). Catalysed by 7-carboxy-7-deazaguanine synthase: DB32_004637.
(7) 7-Carboxy-7-carbaguanine => 7-Cyano-7-carbaguanine. Reaction R09978. No gene is listed for this step.
(8) 7-Cyano-7-carbaguanine => 7-Aminomethyl-7-carbaguanine. Reaction R07605. No gene is listed for this step.

## Further reactions
- GTP => 2,5-Diamino-6-(5-phospho-D-ribosylamino)pyrimidin-4(3H)-one. GTP + 4 H2O <=> Formate + 2,5-Diamino-6-(5-phospho-D-ribosylamino)pyrimidin-4(3H)-one + 2 Orthophosphate (R00425, EC 3.5.4.25). Catalysed by GTP cyclohydrolase II: DB32_007823; 3,4-dihydroxy 2-butanone 4-phosphate synthase / GTP cyclohydrolase II: DB32_004082.
- 7,8-Dihydroneopterin 3'-triphosphate => 6-Pyruvoyltetrahydropterin. 7,8-Dihydroneopterin 3'-triphosphate <=> 6-Pyruvoyltetrahydropterin + Triphosphate (R04286, EC 4.2.3.12). Catalysed by 6-pyruvoyltetrahydropterin/6-carboxytetrahydropterin synthase: DB32_004636.
- Dihydrofolate <=> Folate. Dihydrofolate + NAD+ <=> Folate + NADH + H+ (R02235, EC 1.5.1.3). Catalysed by dihydrofolate reductase: DB32_001078.
- Folate => Tetrahydrofolate. Tetrahydrofolate + 2 NAD+ <=> Folate + 2 NADH + 2 H+ (R00937, EC 1.5.1.3). Catalysed by dihydrofolate reductase: DB32_001078.
- Tetrahydrofolate <=> THF-L-glutamate. ATP + Tetrahydrofolate + L-Glutamate <=> ADP + Orthophosphate + THF-L-glutamate (R00942, EC 6.3.2.17). Catalysed by dihydrofolate synthase / folylpolyglutamate synthase: DB32_003327.
- Folate => Tetrahydrofolate. Tetrahydrofolate + 2 NADP+ <=> Folate + 2 NADPH + 2 H+ (R00940, EC 1.5.1.3). Catalysed by dihydrofolate reductase: DB32_001078.
- Dihydrofolate <=> Folate. Dihydrofolate + NADP+ <=> Folate + NADPH + H+ (R02236, EC 1.5.1.3). Catalysed by dihydrofolate reductase: DB32_001078.
- 6-Pyruvoyltetrahydropterin => 6-Lactoyl-5,6,7,8-tetrahydropterin. 6-Lactoyl-5,6,7,8-tetrahydropterin + NADP+ <=> 6-Pyruvoyltetrahydropterin + NADPH + H+ (R04285, EC 1.1.1.184). Catalysed by carbonyl reductase 1: DB32_006871.
- 4a-Hydroxytetrahydrobiopterin => Dihydrobiopterin. 4a-Hydroxytetrahydrobiopterin <=> Dihydrobiopterin + H2O (R04734, EC 4.2.1.96). Catalysed by 4a-hydroxytetrahydrobiopterin dehydratase: DB32_002916.
- 7,8-Dihydrobiopterin => Tetrahydrobiopterin. Tetrahydrobiopterin + NADP+ <=> 7,8-Dihydrobiopterin + NADPH + H+ (R11765, EC 1.5.1.3, 1.5.1.33). Catalysed by dihydrofolate reductase: DB32_001078; pteridine reductase: DB32_003183.
- Sepiapterin => 7,8-Dihydrobiopterin. 7,8-Dihydrobiopterin + NADP+ <=> Sepiapterin + NADPH + H+ (R02975, EC 1.1.1.184). Catalysed by carbonyl reductase 1: DB32_006871.
- Molybdoenzyme molybdenum cofactor => Cytidylyl molybdenum cofactor. Molybdoenzyme molybdenum cofactor + CTP <=> Cytidylyl molybdenum cofactor + Diphosphate (R11582, EC 2.7.7.76). Catalysed by molybdenum cofactor cytidylyltransferase: DB32_004332.
- Biopterin => Tetrahydrobiopterin. Tetrahydrobiopterin + 2 NADP+ <=> Biopterin + 2 NADPH + 2 H+ (R01812, EC 1.5.1.33). Catalysed by pteridine reductase: DB32_003183.
- Biopterin => 7,8-Dihydrobiopterin. 7,8-Dihydrobiopterin + NADP+ <=> Biopterin + NADPH + H+ (R12644, EC 1.5.1.33). Catalysed by pteridine reductase: DB32_003183.
- THF-polyglutamate <=> THF-polyglutamate. ATP + THF-polyglutamate(n) + L-Glutamate <=> ADP + Orthophosphate + THF-polyglutamate(n+1) (R04241, EC 6.3.2.17). Catalysed by dihydrofolate synthase / folylpolyglutamate synthase: DB32_003327.

## Modules complete in this genome
- Molybdenum cofactor biosynthesis, GTP => molybdenum cofactor (M00880)
